Vesicle trafficking > post-Golgi trafficking > clathrin coated vesicle (CCV) machinery > AP-2 cargo adaptor complex
Pisum sativum, MapMan bin assignment (PLAZA 5.0)

Identifier: 22.3.1.3
Parent bin: Vesicle trafficking > post-Golgi trafficking > clathrin coated vesicle (CCV) machinery
Child terms with annotated genes: Vesicle trafficking > post-Golgi trafficking > clathrin coated vesicle (CCV) machinery > AP-2 cargo adaptor complex > large subunit alpha (AP2A) (1); Vesicle trafficking > post-Golgi trafficking > clathrin coated vesicle (CCV) machinery > AP-2 cargo adaptor complex > large subunit beta (AP1/2B) (1); Vesicle trafficking > post-Golgi trafficking > clathrin coated vesicle (CCV) machinery > AP-2 cargo adaptor complex > medium subunit mu (AP2M) (1); Vesicle trafficking > post-Golgi trafficking > clathrin coated vesicle (CCV) machinery > AP-2 cargo adaptor complex > small subunit sigma (AP2S) (1)

Vesicle trafficking > post-Golgi trafficking > clathrin coated vesicle (CCV) machinery > AP-2 cargo adaptor complex > large subunit alpha (AP2A) (1):
Psat5g254120

Vesicle trafficking > post-Golgi trafficking > clathrin coated vesicle (CCV) machinery > AP-2 cargo adaptor complex > large subunit beta (AP1/2B) (1):
- Psat7g179680

Vesicle trafficking > post-Golgi trafficking > clathrin coated vesicle (CCV) machinery > AP-2 cargo adaptor complex > medium subunit mu (AP2M) (1):
Psat2g173400

Vesicle trafficking > post-Golgi trafficking > clathrin coated vesicle (CCV) machinery > AP-2 cargo adaptor complex > small subunit sigma (AP2S) (1):
Psat6g003080
